Pathway: Glycolysis / Gluconeogenesis - Neisseria musculi
KEGG pathway nmus00010
Organism: Neisseria musculi (Prokaryotes > Bacteria > Betaproteobacteria > Neisseria)
Projected from a reference pathway through KEGG orthologs, so not all of it need apply to this organism.
Class: Metabolism > Carbohydrate metabolism

Glycolysis is the process of converting glucose into pyruvate and generating small amounts of ATP (energy) and NADH (reducing power). It is a central pathway that produces important precursor metabolites: six-carbon compounds of glucose-6P and fructose-6P and three-carbon compounds of glycerone-P, glyceraldehyde-3P, glycerate-3P, phosphoenolpyruvate, and pyruvate. Acetyl-CoA, another important precursor metabolite, is produced by oxidative decarboxylation of pyruvate. When the enzyme genes of this pathway are examined in completely sequenced genomes, the reaction steps of three-carbon compounds from glycerone-P to pyruvate form a conserved core module, which is found in almost all organisms and which sometimes contains operon structures in bacterial genomes. Gluconeogenesis is a synthesis pathway of glucose from noncarbohydrate precursors. It is essentially a reversal of glycolysis with minor variations of alternative paths.

Glycolysis, core module involving three-carbon compounds (module M00002, complete in this genome):
(1) Glycerone phosphate <=> D-Glyceraldehyde 3-phosphate. D-Glyceraldehyde 3-phosphate <=> Glycerone phosphate (R01015, EC 5.3.1.1). Catalysed by triosephosphate isomerase (TIM): tpiA (H7A79_1760).
(2) D-Glyceraldehyde 3-phosphate <=> 3-Phospho-D-glyceroyl phosphate. D-Glyceraldehyde 3-phosphate + Orthophosphate + NAD+ <=> 3-Phospho-D-glyceroyl phosphate + NADH + H+ (R01061, EC 1.2.1.12). Catalysed by glyceraldehyde 3-phosphate dehydrogenase (phosphorylating): gap (H7A79_1276), gap (H7A79_2209).
(3) 3-Phospho-D-glyceroyl phosphate <=> 3-Phospho-D-glycerate. ATP + 3-Phospho-D-glycerate <=> ADP + 3-Phospho-D-glyceroyl phosphate (R01512, EC 2.7.2.3). Catalysed by phosphoglycerate kinase: H7A79_2176.
(4) 3-Phospho-D-glycerate <=> 2-Phospho-D-glycerate. 2-Phospho-D-glycerate <=> 3-Phospho-D-glycerate (R01518, EC 5.4.2.11). Catalysed by 2,3-bisphosphoglycerate-dependent phosphoglycerate mutase: H7A79_1853.
(5) 2-Phospho-D-glycerate <=> Phosphoenolpyruvate. 2-Phospho-D-glycerate <=> Phosphoenolpyruvate + H2O (R00658, EC 4.2.1.11). Catalysed by enolase 1/2/3: eno (H7A79_1521).
(6) Phosphoenolpyruvate => Pyruvate. ATP + Pyruvate <=> ADP + Phosphoenolpyruvate (R00200, EC 2.7.1.40). Catalysed by pyruvate kinase: pyk (H7A79_2018).

Pyruvate oxidation, pyruvate => acetyl-CoA (module M00307, complete in this genome):
(1) Pyruvate + Thiamin diphosphate => 2-(alpha-Hydroxyethyl)thiamine diphosphate. Pyruvate + Thiamin diphosphate <=> 2-(alpha-Hydroxyethyl)thiamine diphosphate + CO2 (R00014, EC 1.2.4.1). Catalysed by pyruvate dehydrogenase E1 component: aceE (H7A79_0123).
(2) 2-(alpha-Hydroxyethyl)thiamine diphosphate + Enzyme N6-(lipoyl)lysine <=> [Dihydrolipoyllysine-residue acetyltransferase] S-acetyldihydrolipoyllysine + Thiamin diphosphate (R03270, EC 1.2.4.1). Catalysed by pyruvate dehydrogenase E1 component: aceE.
(3) [Dihydrolipoyllysine-residue acetyltransferase] S-acetyldihydrolipoyllysine <=> Acetyl-CoA + Enzyme N6-(dihydrolipoyl)lysine. Acetyl-CoA + Enzyme N6-(dihydrolipoyl)lysine <=> CoA + [Dihydrolipoyllysine-residue acetyltransferase] S-acetyldihydrolipoyllysine (R02569, EC 2.3.1.12). Catalysed by pyruvate dehydrogenase E2 component (dihydrolipoyllysine-residue acetyltransferase): aceF (H7A79_0124).
* Alternative to steps 1-3: Pyruvate => Acetyl-CoA. Pyruvate + CoA + NAD+ <=> Acetyl-CoA + CO2 + NADH + H+ (R00209, EC 1.2.1.104). Catalysed by pyruvate dehydrogenase E1 component: aceE; dihydrolipoyl dehydrogenase: lpdA (H7A79_0126), H7A79_0365, lpdA (H7A79_0554); pyruvate dehydrogenase E2 component (dihydrolipoyllysine-residue acetyltransferase): aceF.
(4) Enzyme N6-(dihydrolipoyl)lysine <=> Enzyme N6-(lipoyl)lysine. Enzyme N6-(dihydrolipoyl)lysine + NAD+ <=> Enzyme N6-(lipoyl)lysine + NADH + H+ (R07618, EC 1.8.1.4). Catalysed by dihydrolipoyl dehydrogenase: lpdA, H7A79_0365.

Glycolysis (Embden-Meyerhof pathway), glucose => pyruvate (module M00001, partly present):
(1) alpha-D-Glucose => alpha-D-Glucose 6-phosphate. ATP + alpha-D-Glucose <=> ADP + alpha-D-Glucose 6-phosphate (R01786, EC 2.7.1.2). Catalysed by glucokinase: glk (H7A79_0566).
(2) alpha-D-Glucose 6-phosphate <=> D-Fructose 6-phosphate (R13199, EC 5.3.1.9). Catalysed by glucose-6-phosphate isomerase: H7A79_0564, H7A79_2516.
(3) D-Fructose 6-phosphate => D-Fructose 1,6-bisphosphate. Reaction R00756 or R05805. No gene is listed for this step.
(4) D-Fructose 1,6-bisphosphate <=> Glycerone phosphate + D-Glyceraldehyde 3-phosphate (R01068, EC 4.1.2.13). Catalysed by fructose-bisphosphate aldolase, class II: fba (H7A79_1851).
(5) Glycerone phosphate <=> D-Glyceraldehyde 3-phosphate. Reaction R01015 (tpiA), as in step 1 of module M00002.
(6) D-Glyceraldehyde 3-phosphate <=> 3-Phospho-D-glyceroyl phosphate. Reaction R01061 (gap), as in step 2 of module M00002.
(7) 3-Phospho-D-glyceroyl phosphate <=> 3-Phospho-D-glycerate. Reaction R01512 (H7A79_2176), as in step 3 of module M00002.
(8) 3-Phospho-D-glycerate <=> 2-Phospho-D-glycerate. Reaction R01518 (H7A79_1853), as in step 4 of module M00002.
(9) 2-Phospho-D-glycerate <=> Phosphoenolpyruvate. Reaction R00658 (eno), as in step 5 of module M00002.
(10) Phosphoenolpyruvate => Pyruvate. Reaction R00200 (pyk), as in step 6 of module M00002.

Further reactions:
* D-Fructose 1,6-bisphosphate => D-Fructose 6-phosphate. D-Fructose 1,6-bisphosphate + H2O <=> D-Fructose 6-phosphate + Orthophosphate (R00762, EC 3.1.3.11). Catalysed by fructose-1,6-bisphosphatase I: H7A79_0299.
* alpha-D-Glucose <=> beta-D-Glucose (R01602, EC 5.1.3.3). Catalysed by aldose 1-epimerase: H7A79_1165.
* beta-D-Glucose => beta-D-Glucose 6-phosphate. ATP + beta-D-Glucose <=> ADP + beta-D-Glucose 6-phosphate (R01600, EC 2.7.1.2). Catalysed by glucokinase: glk.
* alpha-D-Glucose 6-phosphate <=> beta-D-Glucose 6-phosphate (R02739, EC 5.3.1.9). Catalysed by glucose-6-phosphate isomerase: H7A79_0564, H7A79_2516.
* alpha-D-Glucose 6-phosphate <=> beta-D-Fructose 6-phosphate (R02740, EC 5.3.1.9). Catalysed by glucose-6-phosphate isomerase: H7A79_0564, H7A79_2516.
* Pyruvate <=> Phosphoenolpyruvate. ATP + Pyruvate + H2O <=> AMP + Phosphoenolpyruvate + Orthophosphate (R00199, EC 2.7.9.2). Catalysed by pyruvate, water dikinase: ppsA (H7A79_1674).
* Acetaldehyde <=> Acetate. Acetaldehyde + NAD+ + H2O <=> Acetate + NADH + H+ (R00710, EC 1.2.1.3). Catalysed by aldehyde dehydrogenase (NAD+): H7A79_2108.
* (S)-Lactate <=> Pyruvate. (S)-Lactate + NAD+ <=> Pyruvate + NADH + H+ (R00703, EC 1.1.1.27). Catalysed by L-lactate dehydrogenase: H7A79_1879.
* Ethanol <=> Acetaldehyde. Ethanol + NADP+ <=> Acetaldehyde + NADPH + H+ (R00746, EC 1.1.1.2). Catalysed by alcohol dehydrogenase (NADP+): H7A79_1423.
* Ethanol <=> Acetaldehyde. Ethanol + NAD+ <=> Acetaldehyde + NADH + H+ (R00754, EC 1.1.1.1). Catalysed by acetaldehyde dehydrogenase / alcohol dehydrogenase: H7A79_0951; alcohol dehydrogenase, propanol-preferring: H7A79_0379.
* D-Glucose 1-phosphate <=> alpha-D-Glucose 6-phosphate (R00959, EC 5.4.2.2). Catalysed by phosphomannomutase / phosphoglucomutase: H7A79_0309.

Compounds on the reference map, across all species:
Pyruvate; Acetyl-CoA; D-Glucose; Acetate; Oxaloacetate; Thiamin diphosphate; Phosphoenolpyruvate; Acetaldehyde; D-Fructose 6-phosphate; D-Glucose 1-phosphate; Glycerone phosphate; D-Glyceraldehyde 3-phosphate; (S)-Lactate; 3-Phospho-D-glycerate; beta-D-Glucose; 3-Phospho-D-glyceroyl phosphate; alpha-D-Glucose; D-Fructose 1,6-bisphosphate; Ethanol; 2-Phospho-D-glycerate; alpha-D-Glucose 6-phosphate; 2,3-Bisphospho-D-glycerate; beta-D-Glucose 6-phosphate; Salicin; 2-(alpha-Hydroxyethyl)thiamine diphosphate; Arbutin; Arbutin 6-phosphate; Salicin 6-phosphate; Enzyme N6-(lipoyl)lysine; Enzyme N6-(dihydrolipoyl)lysine; [Dihydrolipoyllysine-residue acetyltransferase] S-acetyldihydrolipoyllysine

Modules complete in this genome:
* Glycolysis, core module involving three-carbon compounds (M00002)
* Pyruvate oxidation, pyruvate => acetyl-CoA (M00307)

Related pathways:
* Citrate cycle (TCA cycle); Pentose phosphate pathway; Starch and sucrose metabolism; Pyruvate metabolism; Propanoate metabolism; Carbon fixation by Calvin cycle
